Pyrimidine biosynthesis in Isoptericola variabilis 225

Genome GCF_000215105.1 (Actinomycetota); 9 of 10 orthologous groups present.

- PyrB, Asparta (COG0540; Hte carbamoyltransferase, catalytic subunit): ISOVA_RS08100 (WP_013838754.1, 331 aa)
- AllB, Dihydroorotase (COG0044; EC 3.5.2.3): ISOVA_RS08095 (WP_013838753.1, 455 aa)
- PyrD, Dihydroorotate dehydrogenase (COG0167; EC 1.3.5.2): ISOVA_RS09305 (WP_013838984.1, 358 aa)
- PyrE, Orotate phosphoribosyltransferase (COG0461; EC 2.4.2.10): ISOVA_RS01505 (WP_013837499.1, 195 aa)
- PyrF, Orotidine-5'-phosphate decarboxylase (COG0284; EC 4.1.1.23): ISOVA_RS08075 (WP_013838749.1, 285 aa)
- Adk, Adenylate kinase (COG0563; EC 2.7.4.3): ISOVA_RS03410 (WP_041295091.1, 185 aa)
- PyrH, Uridylate kinase (COG0528; EC 2.7.4.22): ISOVA_RS06050 (WP_041295202.1, 239 aa)
- Ndk, Nucleoside diphosphate kinase (COG0105; EC 2.7.4.6): ISOVA_RS05930 (WP_013838339.1, 155 aa)
- PyrG, CTP synthase (UTP-ammonia lyase) (COG0504; EC 6.3.4.2): ISOVA_RS06855 (WP_143762228.1, 558 aa)
Not found in this genome: PyrC (COG0418)
